Lipids in Chryseobacterium formosense LMG 24722
Subsystem of EMBL GEMs Chryseobacterium formosense LMG 24722, a genome-scale metabolic model of Chryseobacterium formosense LMG 24722. It holds 7 reactions and 7 genes.
The model file names no subsystems; reactions are grouped by the subsystem or pathway that their identifiers have in BiGG, VMH, KEGG or MetaCyc, so a group may be only a fragment of its pathway.

- Acetyl-CoA + Decanoyl CoA <-> 3-Oxododecanoyl-CoA + CoA in the cytosol. Acetyl CoA C acyltransferase  decanoyl CoA (EC 2.3.1.16), encoded by WP_034676408.1.
- Acetyl-CoA + Dodecanoyl CoA n C120CoA <-> 3-Oxotetradecanoyl-CoA + CoA in the cytosol. Acetyl CoA C acyltransferase  dodecanoyl CoA, encoded by WP_034676408.1.
- O2 + 2 2-Methylbutanoyl-CoA -> 2 H2O + 2 Trans-2-Methylbut-2-enoyl-CoA in the cytosol. Acyl CoA dehydrogenase  2 methylbutnoyl CoA (EC 1.3.99.2), encoded by WP_034676411.1 or WP_034677367.1.
- NAD+ + Decanoyl CoA <-> Trans-Dec-2-enoyl-CoA + H+ + NADH in the cytosol. Acyl CoA dehydrogenase  decanoyl CoA (EC 1.1.1, 1.3.99.3), encoded by WP_034678751.1.
- NAD+ + Dodecanoyl CoA n C120CoA <-> H+ + NADH + Trans Dodec 2 enoyl CoA in the cytosol. Acyl CoA dehydrogenase  dodecanoyl CoA, encoded by WP_034678751.1.
- NAD+ + 3-Hydroxy-2-methylpropanoate -> H+ + NADH + S Methylmalonate semialdehyde in the cytosol. 3 hydroxyacyl CoA dehydrogenase, encoded by WP_034676404.1.
- Acetyl-CoA + 17 H+ + 6 Malonyl-CoA + 12 NADPH -> 6 CO2 + 7 CoA + 5 H2O + 12 NADP+ + Tetradecanoate (n-C14:0) in the cytosol. B-ketoacyl synthetase (n-C14:0) (EC 2.3.1.41), encoded by WP_034677839.1 and WP_034678371.1.

Genes: WP_034676408.1, WP_034676411.1, WP_034677367.1, WP_034678751.1, WP_034676404.1, WP_034677839.1, WP_034678371.1